Organism: Anser cygnoides. Proteins placed by automatic annotation (unreviewed entries).

Sub-pathway: serotonin from L-tryptophan
Step 1 of 2: tryptophan 5-monooxygenase (EC 1.14.16.4). Genes: ENSACDG00005011481.1 (A0A8B9E2Q2), ENSACDG00005011406.1 (A0A8B9E7E4)
  (6R)-L-erythro-5,6,7,8-tetrahydrobiopterin + L-tryptophan + O2 = 5-hydroxy-L-tryptophan + (4aS,6R)-4a-hydroxy-L-erythro-5,6,7,8-tetrahydrobiopterin [RHEA:16709]

Pathway: serotonin biosynthesis (aromatic compound metabolism) in Anser cygnoides.
